Organism: Roseicyclus elongatus DSM 19469. Proteins placed by automatic annotation (unreviewed entries).

Sub-pathway: L-glutamate 5-semialdehyde from L-glutamate
Step 1 of 2: glutamate 5-kinase (EC 2.7.2.11). Genes: proB (roselon_02922, W8RVG8)
  L-glutamate + ATP = L-glutamyl 5-phosphate + ADP [RHEA:14877]
Step 2 of 2: glutamate-5-semialdehyde dehydrogenase (EC 1.2.1.41). Genes: proA (roselon_02923, W8SRP4)
  L-glutamate 5-semialdehyde + phosphate + NADP(+) = L-glutamyl 5-phosphate + NADPH + H(+) [RHEA:19541]

Sub-pathway: L-proline from L-glutamate 5-semialdehyde
Step 1 of 1: pyrroline-5-carboxylate reductase (EC 1.5.1.2). Genes: proC (roselon_01997, W8SP93)
  L-proline + NAD(+) = (S)-1-pyrroline-5-carboxylate + NADH + 2 H(+) [RHEA:14105]
  L-proline + NADP(+) = (S)-1-pyrroline-5-carboxylate + NADPH + 2 H(+) [RHEA:14109]

Pathway: L-proline biosynthesis (amino-acid biosynthesis) in Roseicyclus elongatus DSM 19469.
